Gluconeogenesis in Alkalicoccus urumqiensis

Class: Carbohydrate biosynthesis. Proteins placed by automatic annotation (unreviewed entries).

Member: fructose-bisphosphatase (EC 3.1.3.11). Genes: fbp (C6I21_03660, A0A2P6MJI5)
  beta-D-fructose 1,6-bisphosphate + H2O = beta-D-fructose 6-phosphate + phosphate [RHEA:11064]
Member: glucose-6-phosphate isomerase (EC 5.3.1.9). Genes: pgi (C6I21_15555, A0A2P6MDC9)
  alpha-D-glucose 6-phosphate = beta-D-fructose 6-phosphate [RHEA:11816]
Member: triose-phosphate isomerase (EC 5.3.1.1). Genes: tpiA (C6I21_08580, A0A2P6MH11), tpiA (C6I21_05240, A0A2P6MIU5)
  D-glyceraldehyde 3-phosphate = dihydroxyacetone phosphate [RHEA:18585]
Member: L-serine ammonia-lyase (EC 4.3.1.17). Genes: sdaAB (C6I21_10720, A0A2P6MGG9)
  L-serine = pyruvate + NH4(+) [RHEA:19169]
